IMP biosynthesis via de novo pathway in Caldovatus sediminis

Class: Purine metabolism. Proteins placed by automatic annotation (unreviewed entries).

Sub-pathway: IMP from 5-formamido-1-(5-phospho-D-ribosyl)imidazole-4-carboxamide
Step 1 of 1: IMP cyclohydrolase (EC 3.5.4.10); phosphoribosylaminoimidazolecarboxamide formyltransferase (EC 2.1.2.3). Genes: purH (GCM10010964_23300, A0A8J3ECN6)
  IMP + H2O = 5-formamido-1-(5-phospho-D-ribosyl)imidazole-4-carboxamide [RHEA:18445]
  (6R)-10-formyltetrahydrofolate + 5-amino-1-(5-phospho-beta-D-ribosyl)imidazole-4-carboxamide = 5-formamido-1-(5-phospho-D-ribosyl)imidazole-4-carboxamide + (6S)-5,6,7,8-tetrahydrofolate [RHEA:22192]

Sub-pathway: N(1)-(5-phospho-D-ribosyl)glycinamide from 5-phospho-alpha-D-ribose 1-diphosphate
Step 1 of 2: amidophosphoribosyltransferase (EC 2.4.2.14). Genes: purF (GCM10010964_40330, A0A8J2ZFC2)
  5-phospho-beta-D-ribosylamine + L-glutamate + diphosphate = 5-phospho-alpha-D-ribose 1-diphosphate + L-glutamine + H2O [RHEA:14905]
Step 2 of 2: phosphoribosylamine--glycine ligase (EC 6.3.4.13). Genes: purD (GCM10010964_06660, A0A8J3EA21)
  5-phospho-beta-D-ribosylamine + glycine + ATP = N(1)-(5-phospho-beta-D-ribosyl)glycinamide + ADP + phosphate + H(+) [RHEA:17453]

Sub-pathway: N(2)-formyl-N(1)-(5-phospho-D-ribosyl)glycinamide from N(1)-(5-phospho-D-ribosyl)glycinamide (10-formyl THF route)
Step 1 of 1: phosphoribosylglycinamide formyltransferase 1 (EC 2.1.2.2). Genes: purN (GCM10010964_11340, A0A8J2Z9M9)
  N(1)-(5-phospho-beta-D-ribosyl)glycinamide + (6R)-10-formyltetrahydrofolate = N(2)-formyl-N(1)-(5-phospho-beta-D-ribosyl)glycinamide + (6S)-5,6,7,8-tetrahydrofolate + H(+) [RHEA:15053]

Sub-pathway: 5-amino-1-(5-phospho-D-ribosyl)imidazole from N(2)-formyl-N(1)-(5-phospho-D-ribosyl)glycinamide
Step 1 of 2: phosphoribosylformylglycinamidine synthase (EC 6.3.5.3). Genes: purS (GCM10010964_17650, A0A8J2ZB46), purL (GCM10010964_17680, A0A8J2ZBD1)
  N(2)-formyl-N(1)-(5-phospho-beta-D-ribosyl)glycinamide + L-glutamine + ATP + H2O = 2-formamido-N(1)-(5-O-phospho-beta-D-ribosyl)acetamidine + L-glutamate + ADP + phosphate + H(+) [RHEA:17129]
Step 1 of 2: phosphoribosylformylglycinamidine synthase (EC 6.3.5.3); glutaminase (EC 3.5.1.2). Genes: purQ (GCM10010964_17670, A0A8J2ZAW4)
  N(2)-formyl-N(1)-(5-phospho-beta-D-ribosyl)glycinamide + L-glutamine + ATP + H2O = 2-formamido-N(1)-(5-O-phospho-beta-D-ribosyl)acetamidine + L-glutamate + ADP + phosphate + H(+) [RHEA:17129]
  L-glutamine + H2O = L-glutamate + NH4(+) [RHEA:15889]
Step 2 of 2: phosphoribosylformylglycinamidine cyclo-ligase (EC 6.3.3.1). Genes: purM (GCM10010964_11350, A0A8J2Z9X4)
  2-formamido-N(1)-(5-O-phospho-beta-D-ribosyl)acetamidine + ATP = 5-amino-1-(5-phospho-beta-D-ribosyl)imidazole + ADP + phosphate + H(+) [RHEA:23032]

Sub-pathway: 5-amino-1-(5-phospho-D-ribosyl)imidazole-4-carboxylate from 5-amino-1-(5-phospho-D-ribosyl)imidazole (N5-CAIR route)
Step 1 of 2: 5-(carboxyamino)imidazole ribonucleotide synthase (EC 6.3.4.18). Genes: purK (GCM10010964_35760, A0A8J3ECC1)
  5-amino-1-(5-phospho-beta-D-ribosyl)imidazole + hydrogencarbonate + ATP = 5-carboxyamino-1-(5-phospho-D-ribosyl)imidazole + ADP + phosphate + 2 H(+) [RHEA:19317]
Step 2 of 2: 5-(carboxyamino)imidazole ribonucleotide mutase (EC 5.4.99.18). Genes: purE (GCM10010964_35750, A0A8J3EDP9)
  5-carboxyamino-1-(5-phospho-D-ribosyl)imidazole + H(+) = 5-amino-1-(5-phospho-D-ribosyl)imidazole-4-carboxylate [RHEA:13193]

Sub-pathway: 5-amino-1-(5-phospho-D-ribosyl)imidazole-4-carboxamide from 5-amino-1-(5-phospho-D-ribosyl)imidazole-4-carboxylate
Step 1 of 2: phosphoribosylaminoimidazolesuccinocarboxamide synthase (EC 6.3.2.6). Genes: purC (GCM10010964_17640, A0A8J2ZAV6)
  5-amino-1-(5-phospho-D-ribosyl)imidazole-4-carboxylate + L-aspartate + ATP = (2S)-2-[5-amino-1-(5-phospho-beta-D-ribosyl)imidazole-4-carboxamido]succinate + ADP + phosphate + 2 H(+) [RHEA:22628]
Step 2 of 2: adenylosuccinate lyase (EC 4.3.2.2). Genes: GCM10010964_33580 (A0A8J2ZE46)
  N(6)-(1,2-dicarboxyethyl)-AMP = fumarate + AMP [RHEA:16853]
  (2S)-2-[5-amino-1-(5-phospho-beta-D-ribosyl)imidazole-4-carboxamido]succinate = 5-amino-1-(5-phospho-beta-D-ribosyl)imidazole-4-carboxamide + fumarate [RHEA:23920]
